Activation of pre-replication complex

Organism: Vigna radiata
Source: Plant Reactome R-VRA-9645850

Inferred computationally, by protein orthology, from the curated rice pathway; names of forms and residue numbers follow that pathway's proteins.

Part of: G1/S transition

Steps, following the curated links (steps without a link are placed after those that make their inputs):

Reaction 1: Association of TOPBP1 with CDC45
Reaction: Vradi04g04060 + TOPBP1 -> TOPBP1:CDC45
Location: nucleoplasm
Where:
  TOPBP1 = any of LOC106772785, LOC106763050
  TOPBP1:CDC45 = complex of Vradi04g04060, TOPBP1
Next: step 2

Reaction 2: Recruitment of CDC45
Reaction: MCM10:active pre-RC + TOPBP1:CDC45 [nucleoplasm] -> MCM10:active pre-RC:CDC45:TOPBP1 [nucleoplasm]
Where:
  MCM10:active pre-RC = complex of MCM2-7, origin of replication, Ghost homologue of MCM10, ORC1-6
  MCM2-7 = complex of LOC106768396, Homologues of MCM3, LOC106756632, LOC106765446, LOC106762699, LOC106757977
  Homologues of MCM3 = any of LOC106769591, LOC106780722
  ORC1-6 = complex of LOC106758181, LOC106763958, LOC106779154, LOC106771450, LOC106758743, LOC106777067
  MCM10:active pre-RC:CDC45:TOPBP1 = complex of TOPBP1:CDC45, MCM10:active pre-RC

Reaction 3: Binding of DNA polymerase epsilon at origin
Reaction: origin of replication + POLE -> POLE:origin complex
Location: nucleoplasm
Activators (+): MCM10:active pre-RC:CDC45:TOPBP1:RPA-BC
Where:
  POLE = complex of Ghost homologue of POLE1, LOC106764981
  POLE:origin complex = complex of POLE, origin of replication
  MCM10:active pre-RC:CDC45:TOPBP1:RPA-BC = complex of MCM10:active pre-RC:CDC45:TOPBP1, RPA-B, RPA-C
  RPA-B = complex of LOC106765514, Homologues of RPA2A, Ghost homologue of RPA3
  Homologues of RPA2A = any of LOC106764059, LOC106767348
  RPA-C = complex of Ghost homologue of RPA3, Ghost homologue of RPA1C, Ghost homologue of RPA2C
Next: step 4

Reaction 4: Binding of DNA polymerase alpha:primase at origin
Reaction: DNA polymerase alpha:primase + POLE:origin complex -> DNA polymerase alpha:primase:POLE:origin complex
Location: nucleoplasm
Where:
  DNA polymerase alpha:primase = complex of Ghost homologue of POLA1, LOC106755147, Ghost homologue of POLA3, Ghost homologue of POLA4
  DNA polymerase alpha:primase:POLE:origin complex = complex of Ghost homologue of POLA1, LOC106755147, Ghost homologue of POLA3, Ghost homologue of POLA4, 2 Ghost homologue of POLE1, Ghost homologue of POLE2, LOC106764981, origin of replication
Leads on, in another pathway, to: Synthesis of 6-10 nucelotide RNA primer at origin (in DNA replication Initiation)

Reaction 5: Displacement of CDC6 from pre-replication complex
Reaction: Pre-RC -> Origin:ORC:MCM2-7 + LOC106775292
Location: nucleoplasm
Where:
  Pre-RC = complex of 2 MCM2-7, ORC1-6, LOC106775292
  Origin:ORC:MCM2-7 = complex of 2 MCM2-7, Origin of replication:ORC1-6
  Origin of replication:ORC1-6 = complex of ORC1-6, origin of replication

Participating genes (22): LOC106755147, LOC106756632, LOC106757977, LOC106758181, LOC106758743, LOC106762699, LOC106763050, LOC106763958, LOC106764059, LOC106764981, LOC106765446, LOC106765514, LOC106767348, LOC106768396, LOC106769591, LOC106771450, LOC106772785, LOC106775292, LOC106777067, LOC106779154, LOC106780722, Vradi04g04060